gluconeogenesis I

Organism: Oropetium thomaeum
Source: OthomaeumCyc enzyme list, placed on PMN pathways by enzyme name (computationally predicted pathway/genome database)

Reactions in order:
1. (S)-malate + NAD+ <=> oxaloacetate + NADH + H+ (EC 1.1.1.37; MALATE-DEH-RXN)
   enzyme: malate dehydrogenase, encoded by Oropetium_20150105_13383, Oropetium_20150105_10468, Oropetium_20150105_07722, Oropetium_20150105_07357, Oropetium_20150105_12303, Oropetium_20150105_02240, Oropetium_20150105_19863, Oropetium_20150105_27014, Oropetium_20150105_14461, Oropetium_20150105_28231, Oropetium_20150105_03817, Oropetium_20150105_23268, Oropetium_20150105_12359, Oropetium_20150105_12464, Oropetium_20150105_12461, Oropetium_20150105_11775, Oropetium_20150105_03156, Oropetium_20150105_26109
2. oxaloacetate + ATP <=> CO2 + phosphoenolpyruvate + ADP (EC 4.1.1.49; PEPCARBOXYKIN-RXN)
   enzyme: phosphoenolpyruvate carboxykinase (ATP), encoded by Oropetium_20150105_01543, Oropetium_20150105_04574, Oropetium_20150105_00740
3. (S)-malate + NAD+ => pyruvate + CO2 + NADH (EC 1.1.1.38; 1.1.1.39-RXN)
   enzyme: malate dehydrogenase, NAD-requiring, encoded by Oropetium_20150105_13383
4. (S)-malate + NADP+ => pyruvate + CO2 + NADPH (EC 1.1.1.40; MALIC-NADP-RXN)
   enzyme: malate dehydrogenase, encoded by Oropetium_20150105_13383, Oropetium_20150105_10468, Oropetium_20150105_07722, Oropetium_20150105_07357, Oropetium_20150105_12303, Oropetium_20150105_02240, Oropetium_20150105_19863, Oropetium_20150105_27014, Oropetium_20150105_14461, Oropetium_20150105_28231, Oropetium_20150105_03817, Oropetium_20150105_23268, Oropetium_20150105_12359, Oropetium_20150105_12464, Oropetium_20150105_12461, Oropetium_20150105_11775, Oropetium_20150105_03156, Oropetium_20150105_26109
5. H2O + pyruvate + ATP <=> 2 H+ + phosphate + phosphoenolpyruvate + AMP (EC 2.7.9.2; PEPSYNTH-RXN)
   no enzyme is linked to this step in the database
   follows step 3
6. phosphoenolpyruvate + H2O <=> 2-phospho-D-glycerate (EC 4.2.1.11; 2PGADEHYDRAT-RXN)
   enzyme: enolase, encoded by Oropetium_20150105_05946, Oropetium_20150105_17028, Oropetium_20150105_09364, Oropetium_20150105_27682, Oropetium_20150105_22373, Oropetium_20150105_00803
   follows step 2
7. 2-phospho-D-glycerate <=> 3-phospho-D-glycerate (EC 5.4.2.12; 3PGAREARR-RXN)
   enzyme: 2,3-bisphosphoglycerate-independent phosphoglycerate mutase, encoded by Oropetium_20150105_01222, Oropetium_20150105_18683, Oropetium_20150105_24116
8. 3-phospho-D-glycerate + ATP <=> 3-phospho-D-glyceroyl phosphate + ADP (EC 2.7.2.3; PHOSGLYPHOS-RXN)
   enzyme: phosphoglycerate kinase, encoded by Oropetium_20150105_15644, Oropetium_20150105_18305, Oropetium_20150105_03422, Oropetium_20150105_25794
9. H+ + 3-phospho-D-glyceroyl phosphate + NADH <=> D-glyceraldehyde 3-phosphate + phosphate + NAD+ (EC 1.2.1.12; GAPOXNPHOSPHN-RXN)
   enzyme: glyceraldehyde-3-phosphate dehydrogenase, encoded by Oropetium_20150105_02675, Oropetium_20150105_22622, Oropetium_20150105_25479, Oropetium_20150105_18317, Oropetium_20150105_28004, Oropetium_20150105_20702
10. glycerone phosphate <=> D-glyceraldehyde 3-phosphate (EC 5.3.1.1; TRIOSEPISOMERIZATION-RXN)
   enzyme: triose-phosphate isomerase, encoded by Oropetium_20150105_18850, Oropetium_20150105_07121, Oropetium_20150105_06554
   follows step 11
11. glycerone phosphate + D-glyceraldehyde 3-phosphate <=> β-D-fructofuranose 1,6-bisphosphate (EC 4.1.2.13; F16ALDOLASE-RXN)
   enzyme: fructose-bisphosphate aldolase, encoded by Oropetium_20150105_13131, Oropetium_20150105_06950, Oropetium_20150105_14925, Oropetium_20150105_25002, Oropetium_20150105_28078, Oropetium_20150105_17473
   follows step 9
12. β-D-fructofuranose 1,6-bisphosphate + H2O => β-D-fructofuranose 6-phosphate + phosphate (EC 3.1.3.11; F16BDEPHOS-RXN; location: periplasm (sensu Gram-negative Bacteria), cytosol)
   enzyme: fructose-1,6-bisphosphatase, encoded by Oropetium_20150105_00809, Oropetium_20150105_12898, Oropetium_20150105_15664, Oropetium_20150105_04984
13. β-D-fructofuranose 6-phosphate <=> α-D-glucose 6-phosphate (EC 5.3.1.9; PGLUCISOM-RXN)
   enzyme: glucose-6-phosphate isomerase, encoded by Oropetium_20150105_05641, Oropetium_20150105_07742, Oropetium_20150105_26861

Genes (56): Oropetium_20150105_13383, Oropetium_20150105_10468, Oropetium_20150105_07722, Oropetium_20150105_07357, Oropetium_20150105_12303, Oropetium_20150105_02240, Oropetium_20150105_19863, Oropetium_20150105_27014, Oropetium_20150105_14461, Oropetium_20150105_28231, Oropetium_20150105_03817, Oropetium_20150105_23268, Oropetium_20150105_12359, Oropetium_20150105_12464, Oropetium_20150105_12461, Oropetium_20150105_11775, Oropetium_20150105_03156, Oropetium_20150105_26109, Oropetium_20150105_01543, Oropetium_20150105_04574, Oropetium_20150105_00740, Oropetium_20150105_05946, Oropetium_20150105_17028, Oropetium_20150105_09364, Oropetium_20150105_27682, Oropetium_20150105_22373, Oropetium_20150105_00803, Oropetium_20150105_01222, Oropetium_20150105_18683, Oropetium_20150105_24116, Oropetium_20150105_15644, Oropetium_20150105_18305, Oropetium_20150105_03422, Oropetium_20150105_25794, Oropetium_20150105_02675, Oropetium_20150105_22622, Oropetium_20150105_25479, Oropetium_20150105_18317, Oropetium_20150105_28004, Oropetium_20150105_20702, Oropetium_20150105_18850, Oropetium_20150105_07121, Oropetium_20150105_06554, Oropetium_20150105_13131, Oropetium_20150105_06950, Oropetium_20150105_14925, Oropetium_20150105_25002, Oropetium_20150105_28078, Oropetium_20150105_17473, Oropetium_20150105_00809, Oropetium_20150105_12898, Oropetium_20150105_15664, Oropetium_20150105_04984, Oropetium_20150105_05641, Oropetium_20150105_07742, Oropetium_20150105_26861

Identifier: GLUCONEO-PWY
Pathway class: Gluconeogenesis
Linked pathways: (S)-malate -> acetyl-CoA + H2O + glyoxylate => H+ + (S)-malate + coenzyme A
Evidence in the reference record: experimental

Summary (from the reference record of this pathway):
Gluconeogenesis is the generation of glucose from non-sugar carbon substrates like pyruvate, lactate, glycerol and a variety of amino acids. The conversion of amino acids into sugars occurs through the release of acetyl-CoA during their oxidation (e.g. fatty acid β-oxidation II (peroxisome)), which is then converted into oxaloacetate via the glyoxylate cycle. Pyruvate orthophosphate dikinase (PPDK), which catalyzes the conversion of pyruvate into phosphoenolpyruvate (PEP), is known for its role in C4 photosynthesis but has no established function in C3 plants. In Arabidopsis thaliana, one gene is thought to encode this enzyme. It has been proposed that it might provide a source of PEP to gluconeogenesis although this remains to be ascertained [PMID 16915520]. Although many of the steps in the gluconeogenesis pathways are shared with those of the glycolysis IV (plant cytosol), gluconeogenesis cannot be considered as a reversible occurrence of glycolysis because the three irreversible steps in glycolysis are bypassed in gluconeogenesis. Indeed, this mechanism ensures that both pathways do not function at the same time. One of these bypasses is the conversion step from fructose 1,6-bisphosphate to β-D-fructofuranose 6-phosphate: the glycolytic reaction is irreversibly catalyzed by phosphofructokinase, whereas, in gluconeogenesis, this is performed by a fructose-1.6-bisphosphatase. Further details concerning the regulation of gluconeogenesis/glycolysis can be found in. Note: The existence of this pathway in poplar has been computationally predicted. A preliminary review by a curator, based on various criteria, indicates that the pathway might be relevant in poplar. Nevertheless, the existence of this pathway in poplar has not been experimentally verified. For more information on the pathway please refer to the corresponding PlantCyc pathway linked to this page.
